L-valine biosynthesis in Virgibacillus indicus

Class: Amino-acid biosynthesis. Proteins placed by automatic annotation (unreviewed entries).

Sub-pathway: L-valine from pyruvate
Step 1 of 4: acetolactate synthase (EC 2.2.1.6). Genes: CIL03_13470 (A0A265N7X4), ilvB (CIL03_13465, A0A265N9K2)
  2 pyruvate + H(+) = (2S)-2-acetolactate + CO2 [RHEA:25249]
Step 2 of 4: ketol-acid reductoisomerase (NADP(+)) (EC 1.1.1.86); ketol-acid reductoisomerase [NAD(P)(+)] (EC 1.1.1.383). Genes: ilvC (CIL03_13475, A0A265N8K2)
  (2R)-2,3-dihydroxy-3-methylbutanoate + NADP(+) = (2S)-2-acetolactate + NADPH + H(+) [RHEA:22068]
  (2R,3R)-2,3-dihydroxy-3-methylpentanoate + NADP(+) = (S)-2-ethyl-2-hydroxy-3-oxobutanoate + NADPH + H(+) [RHEA:13493]
Step 3 of 4: dihydroxy-acid dehydratase (EC 4.2.1.9). Genes: ilvD (CIL03_13460, A0A265N7X2)
  (2R,3R)-2,3-dihydroxy-3-methylpentanoate = (S)-3-methyl-2-oxopentanoate + H2O [RHEA:27694]
  (2R)-2,3-dihydroxy-3-methylbutanoate = 3-methyl-2-oxobutanoate + H2O [RHEA:24809]
Step 4 of 4: branched-chain-amino-acid transaminase (EC 2.6.1.42). Genes: CIL03_13455 (A0A265N8F7)
  L-isoleucine + 2-oxoglutarate = (S)-3-methyl-2-oxopentanoate + L-glutamate [RHEA:24801]
  L-valine + 2-oxoglutarate = 3-methyl-2-oxobutanoate + L-glutamate [RHEA:24813]
  L-leucine + 2-oxoglutarate = 4-methyl-2-oxopentanoate + L-glutamate [RHEA:18321]
